A KEGG organism pathway
Organism: Bacteroides difficilis (Prokaryotes > Bacteria > Bacteroidota > Bacteroides)
Projected from a reference pathway through KEGG orthologs, so not all of it need apply to this organism.
Only part of this genome's gene assignments is listed here.

[Genes]
secE (ACNOGP_02520): preprotein translocase subunit SecE [K03073]
secG (ACNOGP_09510): preprotein translocase subunit SecG [K03075]
secY (ACNOGP_06570): preprotein translocase subunit SecY [K03076]
ffh (ACNOGP_10370): signal recognition particle subunit SRP54 [K03106; EC 3.6.5.4]
ftsY (ACNOGP_15690): fused signal recognition particle receptor [K03110]
tatC (ACNOGP_08430): sec-independent protein translocase protein TatC [K03118]
yajC (ACNOGP_19765): preprotein translocase subunit YajC [K03210]
yidC (ACNOGP_13305): YidC/Oxa1 family membrane protein insertase [K03217]
secDF (ACNOGP_05975): SecD/SecF fusion protein [K12257]
ACNOGP_00365: TolC family protein [K12340]

This pathway is Bacterial secretion system - Bacteroides difficilis.
KEGG pathway bds03070
Class: Environmental Information Processing > Membrane transport
